One subsystem of AGORA2 Prevotella nigrescens F0103, a genome-scale metabolic model of Prevotella nigrescens F0103, version 2.01: 15 reactions and 16 genes.
Reactions are grouped by the subsystem they have in other AGORA2 strains.

1. 5aizc decarboxylase, EC 4.1.1.21
   5-amino-1-(5-phospho-D-ribosyl)imidazole-4-carboxylate + H+ -> 5-amino-1-(5-phospho-D-ribosyl)imidazole + CO2  (cytoplasm)
   Genes: (HMPREF0662_RS02095 and unknown gene) or HMPREF0662_RS02095

2. 5-Hydroxyisourate amidohydrolase
   5-Hydroxyisourate + H2O <-> 5-Hydroxy-2-oxo-4-ureido-2,5-dihydro-1H-imidazole-5-carboxylate + H+  (cytoplasm)
   Genes: HMPREF0662_RS00655

3. 5-Nucleotidase (IMP), EC 3.1.3.5, 3.1.3.99
   H2O + IMP -> Inosine + phosphate  (cytoplasm)
   Genes: HMPREF0662_RS10610 or HMPREF0662_RS10605 or HMPREF0662_RS01200

4. Purine-Nucleoside Phosphorylase (Inosine), EC 2.4.2.1, 2.4.2.15
   Inosine + phosphate <-> Hypoxanthine + alpha-D-Ribose 1-phosphate  (cytoplasm)
   Genes: HMPREF0662_RS03740 or HMPREF0662_RS07795 or WP_036881842.1 or WP_004362728.1

5. Purine-Nucleoside Phosphorylase (Deoxyinosine), EC 2.4.2.1, 2.4.2.4
   Deoxyinosine + phosphate <-> 2-Deoxy-D-ribose 1-phosphate + Hypoxanthine  (cytoplasm)
   Genes: HMPREF0662_RS03740 or HMPREF0662_RS07795 or WP_036881842.1

6. Purine-Nucleoside Phosphorylase (Deoxyadenosine), EC 2.4.2.1
   2-deoxyadenosine + phosphate <-> 2-Deoxy-D-ribose 1-phosphate + Adenine  (cytoplasm)
   Genes: HMPREF0662_RS03740 or HMPREF0662_RS07795 or WP_036881842.1

7. Purine-Nucleoside Phosphorylase (Deoxyguanosine), EC 2.4.2.1, 2.4.2.4
   Deoxyguanosine + phosphate <-> 2-Deoxy-D-ribose 1-phosphate + Guanine  (cytoplasm)
   Genes: HMPREF0662_RS07795 or HMPREF0662_RS03740 or WP_036881842.1

8. Guanine Deaminase, EC 3.5.4.3
   Guanine + H2O + H+ -> Ammonium + Xanthine  (cytoplasm)
   Genes: HMPREF0662_RS09945

9. xanthine phosphoribosyltransferase, EC 2.4.2.22, 2.4.2.8
   5-Phospho-alpha-D-ribose 1-diphosphate + Xanthine -> Diphosphate + Xanthosine 5-phosphate  (cytoplasm)
   Genes: 702439.3.1182.peg

10. Xanthine phosphoribosyltransferase, reversible, EC 2.4.2.22, 2.4.2.8
   Diphosphate + Xanthosine 5-phosphate <-> 5-Phospho-alpha-D-ribose 1-diphosphate + Xanthine  (cytoplasm)
   Genes: HMPREF0662_RS04785 or WP_004363088.1 or HMPREF0662_RS05505

11. Xanthine:Oxygen Oxidoreductase, EC 1.17.3.2
   H2O + O2 + Xanthine -> Hydrogen peroxide + Urate  (cytoplasm)
   Genes: nrdD [WP_004361774.1]

12. Purine-Nucleoside Phosphorylase (Guanosine), EC 2.4.2.1, 2.4.2.15
   Guanosine + phosphate <-> Guanine + alpha-D-Ribose 1-phosphate  (cytoplasm)
   Genes: HMPREF0662_RS07795 or HMPREF0662_RS03740 or WP_036881842.1 or WP_004362728.1

13. Purine nucleoside:orthophosphate ribosyltransferase
   Nebularine + phosphate <-> Purine + alpha-D-Ribose 1-phosphate  (cytoplasm)
   Genes: WP_036881842.1

14. 5-Ureido-4-imidazole carboxylate hydrolase
   5-Ureido-4-imidazole carboxylate + H2O + 2 H+ <-> 4-Amino-5-imidazolecarboxylic acid + CO2 + Ammonium  (cytoplasm)
   Genes: HMPREF0662_RS12275

15. Ureidoglycine aminohydrolase, EC 3.5.3.26
   H2O + Ureidoglycine <-> Ammonium + (-)-Ureidoglycolate  (cytoplasm)
   Genes: HMPREF0662_RS12275

Genes: HMPREF0662_RS02095, HMPREF0662_RS00655, HMPREF0662_RS09945, HMPREF0662_RS10610, HMPREF0662_RS10605, HMPREF0662_RS01200, WP_036881842.1, HMPREF0662_RS03740, HMPREF0662_RS07795, WP_004362728.1, HMPREF0662_RS12275, 702439.3.1182.peg, HMPREF0662_RS04785, WP_004363088.1, HMPREF0662_RS05505, nrdD

Subsystem: Purine catabolism